A KEGG organism pathway
Organism: Alkalibacter rhizosphaerae (Prokaryotes > Bacteria > Clostridia > Alkalibacter)
Genes are placed on KEGG's reference pathway by orthology. The organism may not use every step.

Reactions:
UDP-glucose <=> UDP-glucuronate. UDP-glucose + H2O + 2 NAD+ <=> UDP-glucuronate + 2 NADH + 2 H+ (R00286, EC 1.1.1.22). Catalysed by UDPglucose 6-dehydrogenase: J0B03_04195.
Xylitol <=> D-Xylulose. Xylitol + NAD+ <=> D-Xylulose + NADH + H+ (R01896, EC 1.1.1.14). Catalysed by L-iditol 2-dehydrogenase: J0B03_03625, J0B03_03980.
D-Glucose 1-phosphate => UDP-glucose. UTP + D-Glucose 1-phosphate <=> Diphosphate + UDP-glucose (R00289, EC 2.7.7.9). Catalysed by UTP--glucose-1-phosphate uridylyltransferase: galU (J0B03_04320).
D-Mannonate <=> 2-Dehydro-3-deoxy-D-gluconate. D-Mannonate <=> 2-Dehydro-3-deoxy-D-gluconate + H2O (R05606, EC 4.2.1.8). Catalysed by mannonate dehydratase: uxuA (J0B03_03770).
3-Dehydro-L-gulonate <=> (4R,5S)-4,5,6-Trihydroxy-2,3-dioxohexanoate. 3-Dehydro-L-gulonate + NAD+ <=> (4R,5S)-4,5,6-Trihydroxy-2,3-dioxohexanoate + NADH + H+ (R02637, EC 1.1.1.130). Catalysed by 3-dehydro-L-gulonate 2-dehydrogenase: yiaK (J0B03_03745), yiaK (J0B03_03860).
3-Dehydro-L-gulonate <=> (4R,5S)-4,5,6-Trihydroxy-2,3-dioxohexanoate. 3-Dehydro-L-gulonate + NADP+ <=> (4R,5S)-4,5,6-Trihydroxy-2,3-dioxohexanoate + NADPH + H+ (R02639, EC 1.1.1.130). Catalysed by 3-dehydro-L-gulonate 2-dehydrogenase: yiaK.
2-Dehydro-3-deoxy-D-gluconate <=> (4S)-4,6-Dihydroxy-2,5-dioxohexanoate. 2-Dehydro-3-deoxy-D-gluconate + NAD+ <=> (4S)-4,6-Dihydroxy-2,5-dioxohexanoate + NADH + H+ (R01542, EC 1.1.1.127). Catalysed by 2-dehydro-3-deoxy-D-gluconate 5-dehydrogenase: J0B03_05480, J0B03_08635.
D-Ribulose 5-phosphate <=> D-Xylulose 5-phosphate (R01529, EC 5.1.3.1). Catalysed by ribulose-phosphate 3-epimerase: J0B03_07025.
D-Ribitol 5-phosphate <=> D-Ribulose 5-phosphate. D-Ribitol 5-phosphate + NADP+ <=> D-Ribulose 5-phosphate + NADPH + H+ (R01525, EC 1.1.1.405). Catalysed by ribitol-5-phosphate 2-dehydrogenase (NADP+): J0B03_04325.
D-Arabinose <=> D-Ribulose (R01577, EC 5.3.1.3). Catalysed by L-fucose/D-arabinose isomerase: J0B03_07605.
L-Ribulose 5-phosphate <=> D-Xylulose 5-phosphate (R05850, EC 5.1.3.4). Catalysed by L-ribulose-5-phosphate 4-epimerase: J0B03_04060.

Name of this pathway: Pentose and glucuronate interconversions - Alkalibacter rhizosphaerae
KEGG pathway alka00040
Class: Metabolism > Carbohydrate metabolism
